Protoporphyrin-IX biosynthesis in Ewingella americana

Class: Porphyrin-containing compound metabolism. Proteins placed by automatic annotation (unreviewed entries).

Sub-pathway: 5-aminolevulinate from L-glutamyl-tRNA(Glu)
Step 1 of 2: glutamyl-tRNA reductase (EC 1.2.1.70). Genes: hemA (EAH77_23785, A0A502G1F0)
  (S)-4-amino-5-oxopentanoate + tRNA(Glu) + NADP(+) = L-glutamyl-tRNA(Glu) + NADPH + H(+) [RHEA:12344]
Step 2 of 2: glutamate-1-semialdehyde 2,1-aminomutase (EC 5.4.3.8). Genes: hemL (EAH77_12030, A0A502GIN6)
  (S)-4-amino-5-oxopentanoate = 5-aminolevulinate [RHEA:14265]

Sub-pathway: coproporphyrinogen-III from 5-aminolevulinate
Step 1 of 4: porphobilinogen synthase (EC 4.2.1.24). Genes: EAH77_08005 (A0A502GRC6)
  2 5-aminolevulinate = porphobilinogen + 2 H2O + H(+) [RHEA:24064]
Step 2 of 4: hydroxymethylbilane synthase (EC 2.5.1.61). Genes: hemC (EAH77_19950, A0A502GB61)
  4 porphobilinogen + H2O = hydroxymethylbilane + 4 NH4(+) [RHEA:13185]
Step 3 of 4: uroporphyrinogen-III synthase (EC 4.2.1.75). Genes: EAH77_19955 (A0A502G862)
  hydroxymethylbilane = uroporphyrinogen III + H2O [RHEA:18965]
Step 4 of 4: uroporphyrinogen decarboxylase (EC 4.1.1.37). Genes: hemE (EAH77_24850, A0A502FUT2)
  uroporphyrinogen III + 4 H(+) = coproporphyrinogen III + 4 CO2 [RHEA:19865]

Sub-pathway: protoporphyrinogen-IX from coproporphyrinogen-III (AdoMet route)
Step 1 of 1: coproporphyrinogen dehydrogenase (EC 1.3.98.3). Genes: hemN (EAH77_21395, A0A502G5Y4)
  coproporphyrinogen III + 2 S-adenosyl-L-methionine = protoporphyrinogen IX + 2 5'-deoxyadenosine + 2 L-methionine + 2 CO2 [RHEA:15425]

Sub-pathway: protoporphyrinogen-IX from coproporphyrinogen-III (O2 route)
Step 1 of 1: coproporphyrinogen oxidase (EC 1.3.3.3). Genes: hemF (EAH77_06810, A0A502GM93)
  coproporphyrinogen III + O2 + 2 H(+) = protoporphyrinogen IX + 2 CO2 + 2 H2O [RHEA:18257]

Sub-pathway: protoporphyrin-IX from protoporphyrinogen-IX
Step 1 of 1: protoporphyrinogen IX dehydrogenase (quinone) (EC 1.3.5.3). Genes: hemG (EAH77_19470, A0A502G7W6)
  protoporphyrinogen IX + 3 a ubiquinone = protoporphyrin IX + 3 a ubiquinol [RHEA:63936]
  protoporphyrinogen IX + 3 a quinone = protoporphyrin IX + 3 a quinol [RHEA:65032]
  protoporphyrinogen IX + 3 a menaquinone = protoporphyrin IX + 3 a menaquinol [RHEA:27409]
